N(7)-methylguanine-tRNA biosynthesis in Enterococcus sulfureus ATCC 49903

Class: tRNA modification. Proteins placed by automatic annotation (unreviewed entries).

Member: tRNA (guanine(46)-N(7))-methyltransferase (EC 2.1.1.33). Genes: trmB (I573_02227, S0NPD1)
  guanosine(46) in tRNA + S-adenosyl-L-methionine = N(7)-methylguanosine(46) in tRNA + S-adenosyl-L-homocysteine [RHEA:42708]
